AGORA2 Photobacterium angustum S14: Glycerophospholipid metabolism (part 2 of 2)
Organism: Photobacterium angustum S14
182 reactions and 33 genes.
Reactions are grouped by the subsystem they have in other AGORA2 strains.

93. anteisoheptadecanoyl-CDPdiacylglycerol-serine O-phosphatidyltransferase, EC 2.7.8.8
   CDP-1,2-dianteisoheptadecanoylglycerol (14-methyl-hexadecanoyl, anteiso-C17) + L-serine → CMP + proton + Phosphatidylserine (14-methyl-hexadecanoyl, anteiso-C17)  (cytoplasm)
   Genes: Photobacterium_angustum_S14__.RAST.CDS.4562
   MetaNetX MNXR28684

94. anteisoheptadecanoyl-phosphatidylserine decarboxylase, EC 4.1.1.65
   proton + Phosphatidylserine (14-methyl-hexadecanoyl, anteiso-C17) → Carbon dioxide + Phosphatidylethanolamine (14-methyl-hexadecanoyl, anteiso-C17)  (cytoplasm)
   Genes: Photobacterium_angustum_S14__.RAST.CDS.1623 or Photobacterium_angustum_S14__.RAST.CDS.67
   MetaNetX MNXR28690

95. isotetradecanoyl-glycerol-3-phosphate O-acyltransferase, EC 2.3.1.15
   Glycerol 3-phosphate + proton + fa1coa,Iso-C14:0 CoA Isotetradecanoyl-CoA → 1-isotetradecanoyl-sn-glycerol 3-phosphate (12-methyl-tridecanoyl, iso-C14) + Coenzyme A  (cytoplasm)
   Genes: Photobacterium_angustum_S14__.RAST.CDS.266 or (Photobacterium_angustum_S14__.RAST.CDS.2849 and Photobacterium_angustum_S14__.RAST.CDS.2283)
   MetaNetX MNXR28664

96. isotetradecanoyl-1-acylglycerol-3-phosphate O-acyltransferase, EC 2.3.1.51
   1-isotetradecanoyl-sn-glycerol 3-phosphate (12-methyl-tridecanoyl, iso-C14) + fa1coa,Iso-C14:0 CoA Isotetradecanoyl-CoA → Coenzyme A + proton + 1,2-diisotetradecanoyl-sn-glycerol 3-phosphate (12-methyl-tridecanoyl, iso-C14)  (cytoplasm)
   Genes: Photobacterium_angustum_S14__.RAST.CDS.3043 or Photobacterium_angustum_S14__.RAST.CDS.3953 or Photobacterium_angustum_S14__.RAST.CDS.2823 or Photobacterium_angustum_S14__.RAST.CDS.2464 or Photobacterium_angustum_S14__.RAST.CDS.3042
   MetaNetX MNXR28673

97. isotetradecanoyl-phosphatidate cytidylyltransferase, EC 2.7.7.41
   CTP + proton + 1,2-diisotetradecanoyl-sn-glycerol 3-phosphate (12-methyl-tridecanoyl, iso-C14) → CDP-1,2-diisotetradecanoylglycerol (12-methyl-tridecanoyl, iso-C14) + Diphosphate  (cytoplasm)
   Genes: Photobacterium_angustum_S14__.RAST.CDS.874
   MetaNetX MNXR80503

98. isotetradecanoyl-CDPdiacylglycerolsn-glycerol-3-phosphate 3-phosphatidyltransferase, EC 2.7.8.5
   CDP-1,2-diisotetradecanoylglycerol (12-methyl-tridecanoyl, iso-C14) + Glycerol 3-phosphate → CMP + proton + Phosphatidylglycerophosphate (12-methyltridecanoyl, iso-C14)  (cytoplasm)
   Genes: Photobacterium_angustum_S14__.RAST.CDS.2104
   MetaNetX MNXR28718

99. isotetradecanoyl-Phosphatidylglycerophosphate phosphohydrolase, EC 3.1.3.27
   Water + Phosphatidylglycerophosphate (12-methyltridecanoyl, iso-C14) → Phosphatidylglycerol (12-methyltridecanoyl, iso-C14) + hydrogenphosphate  (cytoplasm)
   Genes: Photobacterium_angustum_S14__.RAST.CDS.961 or Photobacterium_angustum_S14__.RAST.CDS.1702
   MetaNetX MNXR28724

100. isotetradecanoyl-CDPdiacylglycerol-serine O-phosphatidyltransferase, EC 2.7.8.8
   CDP-1,2-diisotetradecanoylglycerol (12-methyl-tridecanoyl, iso-C14) + L-serine → CMP + proton + Phosphatidylserine (12-methyl-tridecanoyl, iso-C14)  (cytoplasm)
   Genes: Photobacterium_angustum_S14__.RAST.CDS.4562
   MetaNetX MNXR28685

101. isotetradecanoyl-phosphatidylserine decarboxylase, EC 4.1.1.65
   proton + Phosphatidylserine (12-methyl-tridecanoyl, iso-C14) → Carbon dioxide + Phosphatidylethanolamine (12-methyl-tridecanoyl, iso-C14)  (cytoplasm)
   Genes: Photobacterium_angustum_S14__.RAST.CDS.67 or Photobacterium_angustum_S14__.RAST.CDS.1623
   MetaNetX MNXR28691

102. isopentadecanoyl-glycerol-3-phosphate O-acyltransferase, EC 2.3.1.15
   Glycerol 3-phosphate + proton + fa3coa,Iso-C15:0 CoA Isopentadecanoyl-CoA → 1-isopentadecanoyl-sn-glycerol 3-phosphate (13-methyl-tetradecanoyl, iso-C15) + Coenzyme A  (cytoplasm)
   Genes: Photobacterium_angustum_S14__.RAST.CDS.266 or (Photobacterium_angustum_S14__.RAST.CDS.2849 and Photobacterium_angustum_S14__.RAST.CDS.2283)
   MetaNetX MNXR28665

103. isopentadecanoyl-1-acylglycerol-3-phosphate O-acyltransferase, EC 2.3.1.51
   1-isopentadecanoyl-sn-glycerol 3-phosphate (13-methyl-tetradecanoyl, iso-C15) + fa3coa,Iso-C15:0 CoA Isopentadecanoyl-CoA → Coenzyme A + proton + 1,2-diisopentadecanoyl-sn-glycerol 3-phosphate (13-methyl-tetradecanoyl, iso-C15)  (cytoplasm)
   Genes: Photobacterium_angustum_S14__.RAST.CDS.3042 or Photobacterium_angustum_S14__.RAST.CDS.2464 or Photobacterium_angustum_S14__.RAST.CDS.2823 or Photobacterium_angustum_S14__.RAST.CDS.3953 or Photobacterium_angustum_S14__.RAST.CDS.3043
   MetaNetX MNXR28674

104. isopentadecanoyl-phosphatidate cytidylyltransferase, EC 2.7.7.41
   CTP + proton + 1,2-diisopentadecanoyl-sn-glycerol 3-phosphate (13-methyl-tetradecanoyl, iso-C15) → CDP-1,2-diisopentadecanoylglycerol (13-methyl-tetradecanoyl, iso-C15) + Diphosphate  (cytoplasm)
   Genes: Photobacterium_angustum_S14__.RAST.CDS.874
   MetaNetX MNXR80504

105. isopentadecanoyl-CDPdiacylglycerolsn-glycerol-3-phosphate 3-phosphatidyltransferase, EC 2.7.8.5
   CDP-1,2-diisopentadecanoylglycerol (13-methyl-tetradecanoyl, iso-C15) + Glycerol 3-phosphate → CMP + proton + Phosphatidylglycerophosphate (13-methyltetradecanoyl, iso-C15)  (cytoplasm)
   Genes: Photobacterium_angustum_S14__.RAST.CDS.2104
   MetaNetX MNXR28719

106. isopentadecanoyl-Phosphatidylglycerophosphate phosphohydrolase, EC 3.1.3.27
   Water + Phosphatidylglycerophosphate (13-methyltetradecanoyl, iso-C15) → Phosphatidylglycerol (13-methyltetradecanoyl, iso-C15) + hydrogenphosphate  (cytoplasm)
   Genes: Photobacterium_angustum_S14__.RAST.CDS.961 or Photobacterium_angustum_S14__.RAST.CDS.1702
   MetaNetX MNXR28725

107. isopentadecanoyl-CDPdiacylglycerol-serine O-phosphatidyltransferase, EC 2.7.8.8
   CDP-1,2-diisopentadecanoylglycerol (13-methyl-tetradecanoyl, iso-C15) + L-serine → CMP + proton + Phosphatidylserine (13-methyl-tetradecanoyl, iso-C15)  (cytoplasm)
   Genes: Photobacterium_angustum_S14__.RAST.CDS.4562
   MetaNetX MNXR28686

108. isopentadecanoyl-phosphatidylserine decarboxylase, EC 4.1.1.65
   proton + Phosphatidylserine (13-methyl-tetradecanoyl, iso-C15) → Carbon dioxide + Phosphatidylethanolamine (13-methyl-tetradecanoyl, iso-C15)  (cytoplasm)
   Genes: Photobacterium_angustum_S14__.RAST.CDS.1623 or Photobacterium_angustum_S14__.RAST.CDS.67
   MetaNetX MNXR28692

109. isohexadecanoyl-glycerol-3-phosphate O-acyltransferase, EC 2.3.1.15
   Glycerol 3-phosphate + proton + fa6coa,Iso-C16:0 CoA Isohexadecanoyl-CoA → 1-isohexadecanoyl-sn-glycerol 3-phosphate (14-methyl-pentadecanoyl, iso-C16) + Coenzyme A  (cytoplasm)
   Genes: Photobacterium_angustum_S14__.RAST.CDS.266 or (Photobacterium_angustum_S14__.RAST.CDS.2283 and Photobacterium_angustum_S14__.RAST.CDS.2849)
   MetaNetX MNXR28667

110. isohexadecanoyl-1-acylglycerol-3-phosphate O-acyltransferase, EC 2.3.1.51
   1-isohexadecanoyl-sn-glycerol 3-phosphate (14-methyl-pentadecanoyl, iso-C16) + fa6coa,Iso-C16:0 CoA Isohexadecanoyl-CoA → Coenzyme A + proton + 1,2-diisohexadecanoyl-sn-glycerol 3-phosphate (14-methyl-pentadecanoyl, iso-C16)  (cytoplasm)
   Genes: Photobacterium_angustum_S14__.RAST.CDS.3043 or Photobacterium_angustum_S14__.RAST.CDS.2464 or Photobacterium_angustum_S14__.RAST.CDS.3042 or Photobacterium_angustum_S14__.RAST.CDS.2823 or Photobacterium_angustum_S14__.RAST.CDS.3953
   MetaNetX MNXR28676

111. isohexadecanoyl-phosphatidate cytidylyltransferase, EC 2.7.7.41
   CTP + proton + 1,2-diisohexadecanoyl-sn-glycerol 3-phosphate (14-methyl-pentadecanoyl, iso-C16) → CDP-1,2-diisohexadecanoylglycerol (14-methyl-pentadecanoyl, iso-C16) + Diphosphate  (cytoplasm)
   Genes: Photobacterium_angustum_S14__.RAST.CDS.874
   MetaNetX MNXR80506

112. isohexadecanoyl-CDPdiacylglycerolsn-glycerol-3-phosphate 3-phosphatidyltransferase, EC 2.7.8.5
   CDP-1,2-diisohexadecanoylglycerol (14-methyl-pentadecanoyl, iso-C16) + Glycerol 3-phosphate → CMP + proton + Phosphatidylglycerophosphate (14-methylpentadecanoyl, iso-C16)  (cytoplasm)
   Genes: Photobacterium_angustum_S14__.RAST.CDS.2104
   MetaNetX MNXR28721

113. isohexadecanoyl-Phosphatidylglycerophosphate phosphohydrolase, EC 3.1.3.27
   Water + Phosphatidylglycerophosphate (14-methylpentadecanoyl, iso-C16) → Phosphatidylglycerol (14-methylpentadecanoyl, iso-C16) + hydrogenphosphate  (cytoplasm)
   Genes: Photobacterium_angustum_S14__.RAST.CDS.961 or Photobacterium_angustum_S14__.RAST.CDS.1702
   MetaNetX MNXR28727

114. isohexadecanoyl-CDPdiacylglycerol-serine O-phosphatidyltransferase, EC 2.7.8.8
   CDP-1,2-diisohexadecanoylglycerol (14-methyl-pentadecanoyl, iso-C16) + L-serine → CMP + proton + Phosphatidylserine (14-methyl-pentadecanoyl, iso-C16)  (cytoplasm)
   Genes: Photobacterium_angustum_S14__.RAST.CDS.4562
   MetaNetX MNXR28688

115. isohexadecanoyl-phosphatidylserine decarboxylase, EC 4.1.1.65
   proton + Phosphatidylserine (14-methyl-pentadecanoyl, iso-C16) → Carbon dioxide + Phosphatidylethanolamine (14-methyl-pentadecanoyl, iso-C16)  (cytoplasm)
   Genes: Photobacterium_angustum_S14__.RAST.CDS.1623 or Photobacterium_angustum_S14__.RAST.CDS.67
   MetaNetX MNXR28694

116. isoheptadecanoyl-glycerol-3-phosphate O-acyltransferase, EC 2.3.1.15
   Glycerol 3-phosphate + fa11coa, Iso-C17:0 CoA Isoheptadecanoyl-CoA → 1-isoheptadecanoyl-sn-glycerol 3-phosphate (15-methyl-hexadecanoyl, iso-C17) + Coenzyme A  (cytoplasm)
   Genes: Photobacterium_angustum_S14__.RAST.CDS.266 or (Photobacterium_angustum_S14__.RAST.CDS.2283 and Photobacterium_angustum_S14__.RAST.CDS.2849)
   MetaNetX MNXR28662

117. isoheptadecanoyl-1-acylglycerol-3-phosphate O-acyltransferase, EC 2.3.1.51
   1-isoheptadecanoyl-sn-glycerol 3-phosphate (15-methyl-hexadecanoyl, iso-C17) + fa11coa, Iso-C17:0 CoA Isoheptadecanoyl-CoA → Coenzyme A + 1,2-diisoheptadecanoyl-sn-glycerol 3-phosphate (15-methyl-hexadecanoyl, iso-C17)  (cytoplasm)
   Genes: Photobacterium_angustum_S14__.RAST.CDS.2823 or Photobacterium_angustum_S14__.RAST.CDS.3042 or Photobacterium_angustum_S14__.RAST.CDS.2464 or Photobacterium_angustum_S14__.RAST.CDS.3953 or Photobacterium_angustum_S14__.RAST.CDS.3043
   MetaNetX MNXR28672

118. isoheptadecanoyl-phosphatidate cytidylyltransferase, EC 2.7.7.41
   CTP + proton + 1,2-diisoheptadecanoyl-sn-glycerol 3-phosphate (15-methyl-hexadecanoyl, iso-C17) → CDP-1,2-diisoheptadecanoylglycerol (15-methyl-hexadecanoyl, iso-C17) + Diphosphate  (cytoplasm)
   Genes: Photobacterium_angustum_S14__.RAST.CDS.874
   MetaNetX MNXR80501

119. isoheptadecanoyl-CDPdiacylglycerolsn-glycerol-3-phosphate 3-phosphatidyltransferase, EC 2.7.8.5
   CDP-1,2-diisoheptadecanoylglycerol (15-methyl-hexadecanoyl, iso-C17) + Glycerol 3-phosphate → CMP + proton + Phosphatidylglycerophosphate (15-methyl-hexadecanoyl, iso-C17)  (cytoplasm)
   Genes: Photobacterium_angustum_S14__.RAST.CDS.2104
   MetaNetX MNXR28716

120. isoheptadecanoyl-Phosphatidylglycerophosphate phosphohydrolase, EC 3.1.3.27
   Water + Phosphatidylglycerophosphate (15-methyl-hexadecanoyl, iso-C17) → Phosphatidylglycerol (15-methyl-hexadecanoyl, iso-C17) + hydrogenphosphate  (cytoplasm)
   Genes: Photobacterium_angustum_S14__.RAST.CDS.961 or Photobacterium_angustum_S14__.RAST.CDS.1702
   MetaNetX MNXR28722

121. isoheptadecanoyl-CDPdiacylglycerol-serine O-phosphatidyltransferase, EC 2.7.8.8
   CDP-1,2-diisoheptadecanoylglycerol (15-methyl-hexadecanoyl, iso-C17) + L-serine → CMP + proton + Phosphatidylserine (15-methyl-hexadecanoyl, iso-C17)  (cytoplasm)
   Genes: Photobacterium_angustum_S14__.RAST.CDS.4562
   MetaNetX MNXR28683

122. isoheptadecanoyl-phosphatidylserine decarboxylase, EC 4.1.1.65
   proton + Phosphatidylserine (15-methyl-hexadecanoyl, iso-C17) → Carbon dioxide + Phosphatidylethanolamine (15-methyl-hexadecanoyl, iso-C17)  (cytoplasm)
   Genes: Photobacterium_angustum_S14__.RAST.CDS.67 or Photobacterium_angustum_S14__.RAST.CDS.1623
   MetaNetX MNXR28689

123. Glycerol-3-Phosphate Dehydrogenase (NAD), EC 1.1.1.94
   Glycerol 3-phosphate + Nicotinamide adenine dinucleotide ⇌ Dihydroxyacetone phosphate + proton + Nicotinamide adenine dinucleotide - reduced  (cytoplasm)
   Genes: Photobacterium_angustum_S14__.RAST.CDS.207
   MetaNetX MNXR2438

124. Alkaline Phosphatase, EC 3.1.3.1
   Dihydroxyacetone phosphate + Water → glycerone + hydrogenphosphate  (cytoplasm)
   Genes: Photobacterium_angustum_S14__.RAST.CDS.4030 or Photobacterium_angustum_S14__.RAST.CDS.2022
   MetaNetX MNXR662

125. glycerol-3-phosphate dehydrogenase (NADP), EC 1.1.1.94
   Glycerol 3-phosphate + Nicotinamide adenine dinucleotide phosphate → Dihydroxyacetone phosphate + proton + Nicotinamide adenine dinucleotide phosphate - reduced  (cytoplasm)
   Genes: Photobacterium_angustum_S14__.RAST.CDS.207
   Rhea 11099; KEGG R00844; MetaNetX MNXR99877

126. glycerol-3-phosphate dehydrogenase (ubiquinone-8), EC 1.1.99.5
   Glycerol 3-phosphate + Ubiquinone-8 → Dihydroxyacetone phosphate + Ubiquinol-8  (cytoplasm)
   Genes: Photobacterium_angustum_S14__.RAST.CDS.2237
   MetaNetX MNXR69074

127. glycerol-3-phosphate dehydrogenase (menaquinone-8), EC 1.1.99.5
   Glycerol 3-phosphate + Menaquinone 8 → Dihydroxyacetone phosphate + Menaquinol 8  (cytoplasm)
   Genes: Photobacterium_angustum_S14__.RAST.CDS.2237
   MetaNetX MNXR26706

128. glycerol-3-phosphate dehydrogenase (demethylmenaquinone-8), EC 1.1.99.5
   2-Demethylmenaquinone 8 + Glycerol 3-phosphate → 2-Demethylmenaquinol 8 + Dihydroxyacetone phosphate  (cytoplasm)
   Genes: Photobacterium_angustum_S14__.RAST.CDS.2237
   MetaNetX MNXR69075

129. glycerol 3 phosphate dehydrogenase FAD irreversible
   Flavin adenine dinucleotide oxidized + Glycerol 3-phosphate → Dihydroxyacetone phosphate + Flavin adenine dinucleotide reduced  (cytoplasm)
   Genes: Photobacterium_angustum_S14__.RAST.CDS.2237

130. Phosphatidylserine syntase (n-C14:0), EC 2.7.8.8
   CDP-1,2-ditetradecanoylglycerol + L-serine → CMP + proton + phosphatidylserine (ditetradecanoyl, n-C14:0)  (cytoplasm)
   Genes: Photobacterium_angustum_S14__.RAST.CDS.4562
   MetaNetX MNXR69813

131. Phosphatidylserine decarboxylase (n-C14:0), EC 4.1.1.65
   proton + phosphatidylserine (ditetradecanoyl, n-C14:0) → Carbon dioxide + phosphatidylethanolamine (ditetradecanoyl, n-C14:0)  (cytoplasm)
   Genes: Photobacterium_angustum_S14__.RAST.CDS.67 or Photobacterium_angustum_S14__.RAST.CDS.1623
   MetaNetX MNXR69802

132. diacylglycerol kinase (n-C12:0), EC 2.7.1.107
   1,2-Diacyl-sn-glycerol (didodecanoyl, n-C12:0) + ATP → ADP + proton + 1,2-didodecanoyl-sn-glycerol 3-phosphate  (cytoplasm)
   Genes: Photobacterium_angustum_S14__.RAST.CDS.4287 or Photobacterium_angustum_S14__.RAST.CDS.2032
   MetaNetX MNXR94179

133. diacylglycerol kinase (n-C14:0), EC 2.7.1.107
   1,2-Diacyl-sn-glycerol (ditetradecanoyl, n-C14:0) + ATP → ADP + proton + 1,2-ditetradecanoyl-sn-glycerol 3-phosphate  (cytoplasm)
   Genes: Photobacterium_angustum_S14__.RAST.CDS.4287 or Photobacterium_angustum_S14__.RAST.CDS.2032
   MetaNetX MNXR94180

134. diacylglycerol kinase (n-C14:1), EC 2.7.1.107
   1,2-Diacyl-sn-glycerol (ditetradec-7-enoyl, n-C14:1) + ATP → ADP + proton + 1,2-ditetradec-7-enoyl-sn-glycerol 3-phosphate  (cytoplasm)
   Genes: Photobacterium_angustum_S14__.RAST.CDS.2032 or Photobacterium_angustum_S14__.RAST.CDS.4287
   MetaNetX MNXR94181

135. diacylglycerol kinase (n-C16:0), EC 2.7.1.107
   1,2-Diacyl-sn-glycerol (dihexadecanoyl, n-C16:0) + ATP → ADP + proton + 1,2-dihexadecanoyl-sn-glycerol 3-phosphate  (cytoplasm)
   Genes: Photobacterium_angustum_S14__.RAST.CDS.4287 or Photobacterium_angustum_S14__.RAST.CDS.2032
   MetaNetX MNXR82117

136. diacylglycerol kinase (n-C16:1), EC 2.7.1.107
   1,2-Diacyl-sn-glycerol (dihexadec-9-enoyl, n-C16:1) + ATP → ADP + proton + 1,2-dihexadec-9-enoyl-sn-glycerol 3-phosphate  (cytoplasm)
   Genes: Photobacterium_angustum_S14__.RAST.CDS.4287 or Photobacterium_angustum_S14__.RAST.CDS.2032
   MetaNetX MNXR94182

137. diacylglycerol kinase (n-C18:0), EC 2.7.1.107
   1,2-Diacyl-sn-glycerol (dioctadecanoyl, n-C18:0) + ATP → ADP + proton + 1,2-dioctadecanoyl-sn-glycerol 3-phosphate  (cytoplasm)
   Genes: Photobacterium_angustum_S14__.RAST.CDS.2032 or Photobacterium_angustum_S14__.RAST.CDS.4287
   MetaNetX MNXR94183

138. diacylglycerol kinase (n-C18:1), EC 2.7.1.107
   1,2-Diacyl-sn-glycerol (dioctadec-11-enoyl, n-C18:1) + ATP → ADP + proton + 1,2-dioctadec-11-enoyl-sn-glycerol 3-phosphate  (cytoplasm)
   Genes: Photobacterium_angustum_S14__.RAST.CDS.2032 or Photobacterium_angustum_S14__.RAST.CDS.4287
   MetaNetX MNXR94184

139. Glycerophosphodiester Phosphodiesterase (Glycerophosphocholine), EC 3.1.4.2, 3.1.4.46
   sn-Glycero-3-phosphocholine + Water → Choline + Glycerol 3-phosphate + proton  (cytoplasm)
   Genes: Photobacterium_angustum_S14__.RAST.CDS.3022 or Photobacterium_angustum_S14__.RAST.CDS.3265 or Photobacterium_angustum_S14__.RAST.CDS.3520
   Rhea 16064; KEGG R01030; MetaNetX MNXR100410

140. anteisoheptadecanoyl-Diacylglycerol kinase, EC 2.7.1.107
   1,2-Dianteisoheptadecanoyl-sn-glycerol + ATP → ADP + proton + 1,2-dianteisoheptadecanoyl-sn-glycerol 3-phosphate (14-methyl-hexadecanoyl, anteiso-C17)  (cytoplasm)
   Genes: Photobacterium_angustum_S14__.RAST.CDS.4287 or Photobacterium_angustum_S14__.RAST.CDS.2032
   MetaNetX MNXR28711

141. anteisopentadecanoyl-Diacylglycerol kinase, EC 2.7.1.107
   1,2-Dianteisopentadecanoyl-sn-glycerol + ATP → ADP + proton + 1,2-dianteisopentadecanoyl-sn-glycerol 3-phosphate (12-methyl-tetradecanoyl, anteiso-C15)  (cytoplasm)
   Genes: Photobacterium_angustum_S14__.RAST.CDS.4287 or Photobacterium_angustum_S14__.RAST.CDS.2032
   MetaNetX MNXR28714

142. isoheptadecanoyl-Diacylglycerol kinase, EC 2.7.1.107
   1,2-Diisoheptadecanoyl-sn-glycerol + ATP → ADP + proton + 1,2-diisoheptadecanoyl-sn-glycerol 3-phosphate (15-methyl-hexadecanoyl, iso-C17)  (cytoplasm)
   Genes: Photobacterium_angustum_S14__.RAST.CDS.2032 or Photobacterium_angustum_S14__.RAST.CDS.4287
   MetaNetX MNXR28710

143. isohexadecanoyl-Diacylglycerol kinase, EC 2.7.1.107
   1,2-Diisohexadecanoyl-sn-glycerol + ATP → ADP + proton + 1,2-diisohexadecanoyl-sn-glycerol 3-phosphate (14-methyl-pentadecanoyl, iso-C16)  (cytoplasm)
   Genes: Photobacterium_angustum_S14__.RAST.CDS.4287 or Photobacterium_angustum_S14__.RAST.CDS.2032
   MetaNetX MNXR28715

144. isopentadecanoyl-Diacylglycerol kinase, EC 2.7.1.107
   1,2-Diisopentadecanoyl-sn-glycerol + ATP → ADP + proton + 1,2-diisopentadecanoyl-sn-glycerol 3-phosphate (13-methyl-tetradecanoyl, iso-C15)  (cytoplasm)
   Genes: Photobacterium_angustum_S14__.RAST.CDS.2032 or Photobacterium_angustum_S14__.RAST.CDS.4287
   MetaNetX MNXR28713

145. isotetradecanoyl-Diacylglycerol kinase, EC 2.7.1.107
   1,2-Diisotetradecanoyl-sn-glycerol + ATP → ADP + proton + 1,2-diisotetradecanoyl-sn-glycerol 3-phosphate (12-methyl-tridecanoyl, iso-C14)  (cytoplasm)
   Genes: Photobacterium_angustum_S14__.RAST.CDS.4287 or Photobacterium_angustum_S14__.RAST.CDS.2032
   MetaNetX MNXR28712

146. Lysophospholipase L1 (2-acylglycerophosphoethanolamine, n-C12:0), EC 3.1.1.5
   1-Acyl-sn-glycero-3-phosphoethanolamine (n-C12:0) + Water → laurate + sn-Glycero-3-phosphoethanolamine + proton  (cytoplasm)
   Genes: Photobacterium_angustum_S14__.RAST.CDS.295 or Photobacterium_angustum_S14__.RAST.CDS.4046
   MetaNetX MNXR94194

147. Glycerophosphodiester phosphodiesterase (Glycerophosphoethanolamine), EC 3.1.4.46
   sn-Glycero-3-phosphoethanolamine + Water → Ethanolamine + Glycerol 3-phosphate + proton  (cytoplasm)
   Genes: Photobacterium_angustum_S14__.RAST.CDS.3520 or Photobacterium_angustum_S14__.RAST.CDS.3265 or Photobacterium_angustum_S14__.RAST.CDS.3022
   MetaNetX MNXR2803

148. Lysophospholipase L1 (2-acylglycerophosphoethanolamine, n-C14:0), EC 3.1.1.5
   1-Acyl-sn-glycero-3-phosphoethanolamine (n-C14:0) + Water → sn-Glycero-3-phosphoethanolamine + proton + tetradecanoate (n-C14:0)  (cytoplasm)
   Genes: Photobacterium_angustum_S14__.RAST.CDS.295 or Photobacterium_angustum_S14__.RAST.CDS.4046
   MetaNetX MNXR3277

149. Lysophospholipase L1 (2-acylglycerophosphoethanolamine, n-C14:1), EC 3.1.1.5
   1-Acyl-sn-glycero-3-phosphoethanolamine (n-C14:1) + Water → sn-Glycero-3-phosphoethanolamine + proton + tetradecenoate (n-C14:1)  (cytoplasm)
   Genes: Photobacterium_angustum_S14__.RAST.CDS.295 or Photobacterium_angustum_S14__.RAST.CDS.4046
   MetaNetX MNXR94195

150. Lysophospholipase L1 (2-acylglycerophosphoethanolamine, n-C16:0), EC 3.1.1.5
   1-Acyl-sn-glycero-3-phosphoethanolamine (n-C16:0) + Water → sn-Glycero-3-phosphoethanolamine + proton + Hexadecanoate (n-C16:0)  (cytoplasm)
   Genes: Photobacterium_angustum_S14__.RAST.CDS.4046 or Photobacterium_angustum_S14__.RAST.CDS.295
   MetaNetX MNXR3279

151. Lysophospholipase L1 (2-acylglycerophosphoethanolamine, n-C16:1), EC 3.1.1.5
   1-Acyl-sn-glycero-3-phosphoethanolamine (n-C16:1) + Water → sn-Glycero-3-phosphoethanolamine + proton + Hexadecenoate (n-C16:1)  (cytoplasm)
   Genes: Photobacterium_angustum_S14__.RAST.CDS.295 or Photobacterium_angustum_S14__.RAST.CDS.4046
   MetaNetX MNXR94196

152. Lysophospholipase L1 (2-acylglycerophosphoethanolamine, n-C18:0), EC 3.1.1.5
   1-Acyl-sn-glycero-3-phosphoethanolamine (n-C18:0) + Water → sn-Glycero-3-phosphoethanolamine + proton + octadecanoate (n-C18:0)  (cytoplasm)
   Genes: Photobacterium_angustum_S14__.RAST.CDS.4046 or Photobacterium_angustum_S14__.RAST.CDS.295
   MetaNetX MNXR80382

153. Lysophospholipase L1 (2-acylglycerophosphoethanolamine, n-C18:1), EC 3.1.1.5
   1-Acyl-sn-glycero-3-phosphoethanolamine (n-C18:1) + Water → sn-Glycero-3-phosphoethanolamine + proton + octadecenoate (n-C18:1)  (cytoplasm)
   Genes: Photobacterium_angustum_S14__.RAST.CDS.295 or Photobacterium_angustum_S14__.RAST.CDS.4046
   MetaNetX MNXR80383

154. Lysophospholipase L1 (2-acylglycerophosphoglycerol, n-C12:0), EC 3.1.1.5
   1-Acyl-sn-glycero-3-phosphoglycerol (n-C12:0) + Water → laurate + Glycerophosphoglycerol + proton  (cytoplasm)
   Genes: Photobacterium_angustum_S14__.RAST.CDS.295 or Photobacterium_angustum_S14__.RAST.CDS.4046
   MetaNetX MNXR94197

155. Glycerophosphodiester phosphodiesterase (Glycerophosphoglycerol), EC 3.1.4.46
   Glycerophosphoglycerol + Water → Glycerol 3-phosphate + Glycerol + proton  (cytoplasm)
   Genes: Photobacterium_angustum_S14__.RAST.CDS.3022 or Photobacterium_angustum_S14__.RAST.CDS.3520 or Photobacterium_angustum_S14__.RAST.CDS.3265
   MetaNetX MNXR69183

156. Lysophospholipase L1 (2-acylglycerophosphoglycerol, n-C14:0), EC 3.1.1.5
   1-Acyl-sn-glycero-3-phosphoglycerol (n-C14:0) + Water → Glycerophosphoglycerol + proton + tetradecanoate (n-C14:0)  (cytoplasm)
   Genes: Photobacterium_angustum_S14__.RAST.CDS.4046 or Photobacterium_angustum_S14__.RAST.CDS.295
   MetaNetX MNXR94198

157. Lysophospholipase L1 (2-acylglycerophosphoglycerol, n-C14:1), EC 3.1.1.5
   1-Acyl-sn-glycero-3-phosphoglycerol (n-C14:1) + Water → Glycerophosphoglycerol + proton + tetradecenoate (n-C14:1)  (cytoplasm)
   Genes: Photobacterium_angustum_S14__.RAST.CDS.295 or Photobacterium_angustum_S14__.RAST.CDS.4046
   MetaNetX MNXR94199

158. Lysophospholipase L1 (2-acylglycerophosphoglycerol, n-C16:0), EC 3.1.1.5
   1-Acyl-sn-glycero-3-phosphoglycerol (n-C16:0) + Water → Glycerophosphoglycerol + proton + Hexadecanoate (n-C16:0)  (cytoplasm)
   Genes: Photobacterium_angustum_S14__.RAST.CDS.295 or Photobacterium_angustum_S14__.RAST.CDS.4046
   MetaNetX MNXR94200

159. Lysophospholipase L1 (2-acylglycerophosphoglycerol, n-C16:1), EC 3.1.1.5
   1-Acyl-sn-glycero-3-phosphoglycerol (n-C16:1) + Water → Glycerophosphoglycerol + proton + Hexadecenoate (n-C16:1)  (cytoplasm)
   Genes: Photobacterium_angustum_S14__.RAST.CDS.4046 or Photobacterium_angustum_S14__.RAST.CDS.295
   MetaNetX MNXR94201

160. Lysophospholipase L1 (2-acylglycerophosphoglycerol, n-C18:0), EC 3.1.1.5
   1-Acyl-sn-glycero-3-phosphoglycerol (n-C18:0) + Water → Glycerophosphoglycerol + proton + octadecanoate (n-C18:0)  (cytoplasm)
   Genes: Photobacterium_angustum_S14__.RAST.CDS.4046 or Photobacterium_angustum_S14__.RAST.CDS.295
   MetaNetX MNXR94202

161. Lysophospholipase L1 (2-acylglycerophosphoglycerol, n-C18:1), EC 3.1.1.5
   1-Acyl-sn-glycero-3-phosphoglycerol (n-C18:1) + Water → Glycerophosphoglycerol + proton + octadecenoate (n-C18:1)  (cytoplasm)
   Genes: Photobacterium_angustum_S14__.RAST.CDS.4046 or Photobacterium_angustum_S14__.RAST.CDS.295
   MetaNetX MNXR69346

162. Lysophospholipase L2 (2-acylglycerophosphotidate, n-C12:0), EC 3.1.1.5
   2-dodecanoyl-sn-glycerol 3-phosphate + Water → laurate + Glycerol 3-phosphate + 2 proton  (cytoplasm)
   Genes: Photobacterium_angustum_S14__.RAST.CDS.295 or Photobacterium_angustum_S14__.RAST.CDS.4046
   MetaNetX MNXR69347

163. Lysophospholipase L2 (2-acylglycerophosphotidate, n-C14:0), EC 3.1.1.5
   2-tetradecanoyl-sn-glycerol 3-phosphate + Water → Glycerol 3-phosphate + 2 proton + tetradecanoate (n-C14:0)  (cytoplasm)
   Genes: Photobacterium_angustum_S14__.RAST.CDS.295 or Photobacterium_angustum_S14__.RAST.CDS.4046
   MetaNetX MNXR69348

164. Lysophospholipase L2 (2-acylglycerophosphotidate, n-C14:1), EC 3.1.1.5
   2-tetradec-7-enoyl-sn-glycerol 3-phosphate + Water → Glycerol 3-phosphate + 2 proton + tetradecenoate (n-C14:1)  (cytoplasm)
   Genes: Photobacterium_angustum_S14__.RAST.CDS.295 or Photobacterium_angustum_S14__.RAST.CDS.4046
   MetaNetX MNXR69349

165. Lysophospholipase L2 (2-acylglycerophosphotidate, n-C16:0), EC 3.1.1.5
   2-hexadecanoyl-sn-glycerol 3-phosphate + Water → Glycerol 3-phosphate + 2 proton + Hexadecanoate (n-C16:0)  (cytoplasm)
   Genes: Photobacterium_angustum_S14__.RAST.CDS.295 or Photobacterium_angustum_S14__.RAST.CDS.4046
   MetaNetX MNXR83224

166. Lysophospholipase L2 (2-acylglycerophosphotidate, n-C16:1), EC 3.1.1.5
   2-hexadec-9-enoyl-sn-glycerol 3-phosphate + Water → Glycerol 3-phosphate + 2 proton + Hexadecenoate (n-C16:1)  (cytoplasm)
   Genes: Photobacterium_angustum_S14__.RAST.CDS.295 or Photobacterium_angustum_S14__.RAST.CDS.4046
   MetaNetX MNXR80385

167. Lysophospholipase L2 (2-acylglycerophosphotidate, n-C18:0), EC 3.1.1.5
   2-octadecanoyl-sn-glycerol 3-phosphate + Water → Glycerol 3-phosphate + 2 proton + octadecanoate (n-C18:0)  (cytoplasm)
   Genes: Photobacterium_angustum_S14__.RAST.CDS.295 or Photobacterium_angustum_S14__.RAST.CDS.4046
   MetaNetX MNXR83225

168. Lysophospholipase L2 (2-acylglycerophosphotidate, n-C18:1), EC 3.1.1.5
   2-octadec-11-enoyl-sn-glycerol 3-phosphate + Water → Glycerol 3-phosphate + 2 proton + octadecenoate (n-C18:1)  (cytoplasm)
   Genes: Photobacterium_angustum_S14__.RAST.CDS.295 or Photobacterium_angustum_S14__.RAST.CDS.4046
   MetaNetX MNXR69352

169. Lysophospholipase L2 (2-acylglycerophosphoethanolamine, n-C12:0), EC 3.1.1.5
   2-Acyl-sn-glycero-3-phosphoethanolamine (n-C12:0) + Water → laurate + sn-Glycero-3-phosphoethanolamine + proton  (cytoplasm)
   Genes: Photobacterium_angustum_S14__.RAST.CDS.295 or Photobacterium_angustum_S14__.RAST.CDS.4046
   MetaNetX MNXR94217

170. Lysophospholipase L2 (2-acylglycerophosphoethanolamine, n-C14:0), EC 3.1.1.5
   2-Acyl-sn-glycero-3-phosphoethanolamine (n-C14:0) + Water → sn-Glycero-3-phosphoethanolamine + proton + tetradecanoate (n-C14:0)  (cytoplasm)
   Genes: Photobacterium_angustum_S14__.RAST.CDS.295 or Photobacterium_angustum_S14__.RAST.CDS.4046
   MetaNetX MNXR3312

171. Lysophospholipase L2 (2-acylglycerophosphoethanolamine, n-C14:1), EC 3.1.1.5
   2-Acyl-sn-glycero-3-phosphoethanolamine (n-C14:1) + Water → sn-Glycero-3-phosphoethanolamine + proton + tetradecenoate (n-C14:1)  (cytoplasm)
   Genes: Photobacterium_angustum_S14__.RAST.CDS.4046 or Photobacterium_angustum_S14__.RAST.CDS.295
   MetaNetX MNXR94218

172. Lysophospholipase L2 (2-acylglycerophosphoethanolamine, n-C16:0), EC 3.1.1.5
   2-Acyl-sn-glycero-3-phosphoethanolamine (n-C16:0) + Water → sn-Glycero-3-phosphoethanolamine + proton + Hexadecanoate (n-C16:0)  (cytoplasm)
   Genes: Photobacterium_angustum_S14__.RAST.CDS.295 or Photobacterium_angustum_S14__.RAST.CDS.4046
   MetaNetX MNXR69370

173. Lysophospholipase L2 (2-acylglycerophosphoethanolamine, n-C16:1), EC 3.1.1.5
   2-Acyl-sn-glycero-3-phosphoethanolamine (n-C16:1) + Water → sn-Glycero-3-phosphoethanolamine + proton + Hexadecenoate (n-C16:1)  (cytoplasm)
   Genes: Photobacterium_angustum_S14__.RAST.CDS.4046 or Photobacterium_angustum_S14__.RAST.CDS.295
   MetaNetX MNXR94219

174. Lysophospholipase L2 (2-acylglycerophosphoethanolamine, n-C18:0), EC 3.1.1.5
   2-Acyl-sn-glycero-3-phosphoethanolamine (n-C18:0) + Water → sn-Glycero-3-phosphoethanolamine + proton + octadecanoate (n-C18:0)  (cytoplasm)
   Genes: Photobacterium_angustum_S14__.RAST.CDS.4046 or Photobacterium_angustum_S14__.RAST.CDS.295
   MetaNetX MNXR69371

175. Lysophospholipase L2 (2-acylglycerophosphoethanolamine, n-C18:1), EC 3.1.1.5
   2-Acyl-sn-glycero-3-phosphoethanolamine (n-C18:1) + Water → sn-Glycero-3-phosphoethanolamine + proton + octadecenoate (n-C18:1)  (cytoplasm)
   Genes: Photobacterium_angustum_S14__.RAST.CDS.295 or Photobacterium_angustum_S14__.RAST.CDS.4046
   MetaNetX MNXR94220

176. Lysophospholipase L2 (2-acylglycerophosphoglycerol, n-C12:0), EC 3.1.1.5
   2-Acyl-sn-glycero-3-phosphoglycerol (n-C12:0) + Water → laurate + Glycerophosphoglycerol + proton  (cytoplasm)
   Genes: Photobacterium_angustum_S14__.RAST.CDS.4046 or Photobacterium_angustum_S14__.RAST.CDS.295
   MetaNetX MNXR94221

177. Lysophospholipase L2 (2-acylglycerophosphoglycerol, n-C14:0), EC 3.1.1.5
   2-Acyl-sn-glycero-3-phosphoglycerol (n-C14:0) + Water → Glycerophosphoglycerol + proton + tetradecanoate (n-C14:0)  (cytoplasm)
   Genes: Photobacterium_angustum_S14__.RAST.CDS.295 or Photobacterium_angustum_S14__.RAST.CDS.4046
   MetaNetX MNXR94222

178. Lysophospholipase L2 (2-acylglycerophosphoglycerol, n-C14:1), EC 3.1.1.5
   2-Acyl-sn-glycero-3-phosphoglycerol (n-C14:1) + Water → Glycerophosphoglycerol + proton + tetradecenoate (n-C14:1)  (cytoplasm)
   Genes: Photobacterium_angustum_S14__.RAST.CDS.295 or Photobacterium_angustum_S14__.RAST.CDS.4046
   MetaNetX MNXR94223

179. Lysophospholipase L2 (2-acylglycerophosphoglycerol, n-C16:0), EC 3.1.1.5
   2-Acyl-sn-glycero-3-phosphoglycerol (n-C16:0) + Water → Glycerophosphoglycerol + proton + Hexadecanoate (n-C16:0)  (cytoplasm)
   Genes: Photobacterium_angustum_S14__.RAST.CDS.4046 or Photobacterium_angustum_S14__.RAST.CDS.295
   MetaNetX MNXR94224

180. Lysophospholipase L2 (2-acylglycerophosphoglycerol, n-C16:1), EC 3.1.1.5
   2-Acyl-sn-glycero-3-phosphoglycerol (n-C16:1) + Water → Glycerophosphoglycerol + proton + Hexadecenoate (n-C16:1)  (cytoplasm)
   Genes: Photobacterium_angustum_S14__.RAST.CDS.4046 or Photobacterium_angustum_S14__.RAST.CDS.295
   MetaNetX MNXR94225

181. Lysophospholipase L2 (2-acylglycerophosphoglycerol, n-C18:0), EC 3.1.1.5
   2-Acyl-sn-glycero-3-phosphoglycerol (n-C18:0) + Water → Glycerophosphoglycerol + proton + octadecanoate (n-C18:0)  (cytoplasm)
   Genes: Photobacterium_angustum_S14__.RAST.CDS.4046 or Photobacterium_angustum_S14__.RAST.CDS.295
   MetaNetX MNXR94226

182. Lysophospholipase L2 (2-acylglycerophosphoglycerol, n-C18:1), EC 3.1.1.5
   2-Acyl-sn-glycero-3-phosphoglycerol (n-C18:1) + Water → Glycerophosphoglycerol + proton + octadecenoate (n-C18:1)  (cytoplasm)
   Genes: Photobacterium_angustum_S14__.RAST.CDS.295 or Photobacterium_angustum_S14__.RAST.CDS.4046
   MetaNetX MNXR94227